Organism: Saccharum spontaneum
Source: MapMan bin assignment (PLAZA 5.0)

Genes assigned to this bin (4):
Sspon.01G0024190-1P, Sspon.01G0026110-2B, Sspon.01G0024190-1A, Sspon.01G0024190-4D

MapMan bin: Amino acid metabolism > biosynthesis > glutamate family > glutamate-derived amino acids > proline > alternative pathway > ornithine aminotransferase
Identifier: 4.1.1.1.4.2.2
Parent bin: Amino acid metabolism > biosynthesis > glutamate family > glutamate-derived amino acids > proline > alternative pathway
